Organism: Oryza minuta

Inferred computationally, by protein orthology, from the curated rice pathway; names of forms and residue numbers follow that pathway's proteins.

Steps (the source gives no order):

Step 1. trans-zeatin+UDP-D-glucose->trans-zeatin-7-N-glucoside+UDP
Inputs: trans-zeatin + UDP-Glc
Outputs: trans-zeatin-7-N-glucoside + UDP
Takes place in: cytosol
Where:
  UDP-Glc = UDP-alpha-D-glucose(2-)

Step 2. dihydrozeatin+UDP-D-glucose->dihydrozeatin-7-N-dihydrozeatin+UDP
Inputs: dihydrozeatin + UDP-Glc
Outputs: dihydrozeatin-7-N-dihydrozeatin + UDP
Takes place in: cytosol

Step 3. isopentenyladenine+UDP-D-glucose->isopentenyladenine-7-N-glucoside+UDP
Inputs: isopentenyladenine + UDP-Glc
Outputs: isopentenyladenine-7-N-glucoside + UDP
Takes place in: cytosol
Where:
  isopentenyladenine = N(6)-dimethylallyladenine

Step 4. benzyladenine+UDP-D-glucose->benzyladenine-7-N-glucoside+UDP
Inputs: benzyladenine + UDP-Glc
Outputs: benzyladenine-7-N-glucoside + UDP
Takes place in: cytosol
Where:
  benzyladenine = N-benzyladenine

Step 5. kinetin+UDP-D-glucose->kinetin-7-N-glucoside+UDP
Inputs: kinetin + UDP-Glc
Outputs: kinetin-7-N-glucoside + UDP
Takes place in: cytosol

Step 6. cis-zeatin+UDP-D-glucose->cis-zeatin-7-N-glucoside+UDP
Inputs: cis-zeatin + UDP-Glc
Outputs: cis-zeatin-7-N-glucoside + UDP
Takes place in: cytosol
Catalysed by: UDP glucosyltransferase, hexosyltransferase activity (EC 2.4.1)
Where:
  UDP glucosyltransferase = any of Homologues of UDP-glucoronosyl and UDP-glucosyl transferase domain containing protein (LOC_OS07G13660.1), Homologues of UDP-glucoronosyl and UDP-glucosyl transferase (LOC_OS02G11640.1)
  Homologues of UDP-glucoronosyl and UDP-glucosyl transferase domain containing protein (LOC_OS07G13660.1) = any of MiLcomp119911_c0_seq1, MiLcomp135553_c1_seq1, MiLcomp143328_c0_seq1, MiLcomp1403715_c0_seq1, MiLcomp19790_c0_seq1
  Homologues of UDP-glucoronosyl and UDP-glucosyl transferase (LOC_OS02G11640.1) = any of MiLcomp107523_c0_seq1, MiLcomp134831_c0_seq1

Step 7. trans-zeatin-O-glucoside+UDP-D-glucose->trans-zeatin-O-glucoside-7-N-glucoside+UDP
Inputs: trans-zeatin-O-glucoside + UDP-Glc
Outputs: trans-zeatin-O-glucoside-7-N-glucoside + UDP
Takes place in: cytosol

Participating genes (7): MiLcomp107523_c0_seq1, MiLcomp119911_c0_seq1, MiLcomp134831_c0_seq1, MiLcomp135553_c1_seq1, MiLcomp1403715_c0_seq1, MiLcomp143328_c0_seq1, MiLcomp19790_c0_seq1

These steps make up the pathway: Cytokinins 7-N-glucoside biosynthesis
Plant Reactome R-OMI-1119292; GO: cytokinin biosynthetic process (GO:0009691)

Parent pathway: Hormone signaling, transport, and metabolism